Organism: Capsicum annuum
Source: MapMan bin assignment (PLAZA 5.0)

Genes assigned to this bin (1):
- CAN.G108.55

MapMan bin: Photosynthesis > photophosphorylation > photosystem II > assembly > protein-folding catalyst (FKBP20-2)
Identifier: 1.1.1.3.26
Parent bin: Photosynthesis > photophosphorylation > photosystem II > assembly
